Lipoprotein biosynthesis (N-acyl transfer) in Candidatus Blochmanniella vafra str. BVAF

Class: Protein modification. Proteins placed by automatic annotation (unreviewed entries).

Member: apolipoprotein N-acyltransferase (EC 2.3.1.269). Genes: lnt (BVAF_317, E8Q6W7)
  N-terminal S-1,2-diacyl-sn-glyceryl-L-cysteinyl-[lipoprotein] + a glycerophospholipid = N-acyl-S-1,2-diacyl-sn-glyceryl-L-cysteinyl-[lipoprotein] + a 2-acyl-sn-glycero-3-phospholipid + H(+) [RHEA:48228]
